Organism: Sus scrofa

Inferred computationally, by protein orthology, from the curated human pathway; names of forms and residue numbers follow that pathway's proteins.

Steps (the source gives no order):

1. SLITs bind keratan sulfate
Reaction: Keratan sulfate + SLIT2,(SLIT3) -> SLIT2,(SLIT3):Keratan sulfate
Location: extracellular region
Where:
  SLIT2,(SLIT3) = any of F1S5C4, SLIT3
  SLIT2,(SLIT3):Keratan sulfate = complex of Keratan sulfate, SLIT2,(SLIT3)
References, PMID: 20375348

2. Glypican-1 (GPC1) binds SLIT2
Reaction: SLIT2,SLIT2 cleavage fragments [extracellular region] + GPC1:HSPG [plasma membrane] -> SLIT2,SLIT2 cleavage fragments:GPC1:HSPG [plasma membrane]
Where:
  SLIT2,SLIT2 cleavage fragments = any of F1S5C4, SLIT2(1122-1529) homologue F1S5C4, SLIT2(31-1121) homologue F1S5C4
  GPC1:HSPG = complex of Heparan sulfate N-acetyl-alpha-D-glucosaminide, GPC1
  Heparan sulfate N-acetyl-alpha-D-glucosaminide = heparan sulfate N-acetyl-alpha-D-glucosaminide polyanion
  SLIT2,SLIT2 cleavage fragments:GPC1:HSPG = complex of GPC1:HSPG, SLIT2,SLIT2 cleavage fragments
References, PMID: 11375980, 15063764

Participating genes (sub-pathways included) (6): DAG1, F1S5C4, GPC1, MYO9B, RHOA, SLIT3

Name of the pathway: Signaling by ROBO receptors
Reactome R-SSC-376176

Parent pathway: Axon guidance
Contains the pathways:
- Regulation of expression of SLITs and ROBOs
- SLIT2:ROBO1 increases RHOA activity

References, PMID: 22772332, 27578174, 19741192, 26586761, 18363568, 23083737, 22399681, 25300136, 21820427